AGORA2 Intestinimonas massiliensis DSM 100417: Fructose and mannose metabolism
Organism: Intestinimonas massiliensis DSM 100417
6 reactions and 3 genes.
Reactions are grouped by the subsystem they have in other AGORA2 strains.

- D-Fructose 1-phosphate <=> Dihydroxyacetone phosphate + D-Glyceraldehyde in the cytoplasm. D-Fructose 1-Phosphate D-Glyceraldehyde-3-Phosphate-Lyase (EC 4.1.2.13), encoded by BN2154_RS08325.
- ATP + D-Mannose => ADP + H+ + D-Mannose 6-phosphate in the cytoplasm. Hexokinase (D-Mannose:ATP) (EC 2.7.1.1, 2.7.1.7), encoded by BN2154_RS09385.
- D-Mannose 1-phosphate <=> D-Mannose 6-phosphate in the cytoplasm. Phosphomannomutase (EC 5.4.2.8), encoded by BN2154_RS00380.
- NAD+ + D-glucitol => D-Fructose + H+ + NADH in the cytoplasm. D-Sorbitol Dehydrogenase (D-Fructose Producing) (EC 1.1.1.14, 1.1.1.15), no gene assigned.
- ATP + D-Fructose => ADP + D-Fructose 6-phosphate + H+ in the cytoplasm. Hexokinase (D-Fructose:ATP) (EC 2.7.1.1, 2.7.1.4), no gene assigned.
- NADP+ + D-glucitol <=> H+ + NADPH + L-Sorbose in the cytoplasm. D-Sorbitol oxidoreductase, no gene assigned.